Leucopelargonidin and leucocyanidin biosynthesis

Organism: Chenopodium quinoa
Source: Plant Reactome R-CQI-1119415

Inferred computationally, by protein orthology, from the curated rice pathway; names of forms and residue numbers follow that pathway's proteins.

Parent pathway: Secondary metabolism

Steps (the source gives no order):

Reaction 1: dihydrokaempferol + NADPH + H+ + O2 -> dihydroquercetin + NADP+ + H2O
Equation: dihydrokaempferol + NADPH + H+ + O2 → dihydroquercetin + NADP+ + H2O
Location: cytosol
Enzyme or catalyst: Homologues of flavonoid-3-hydroxylase (LOC_OS10G16974.1), flavonoid 3'-monooxygenase activity (EC 1.14.14.82)
Where:
  dihydroquercetin = (+)-taxifolin
  Homologues of flavonoid-3-hydroxylase (LOC_OS10G16974.1) = any of LOC110700687, LOC110726355

Reaction 2: eriodictyol+O2+alpha-ketoglutarate->dihydroquercetin+CO2+succinate
Equation: eriodictyol + O2 + 2OG → dihydroquercetin + CO2 + SUCCA
Location: cytosol
Enzyme or catalyst: Homologues of Flavanone-3-hydroxylase, putative (LOC_Os04g56700.1), flavanone 3-dioxygenase activity (EC 1.14.11.9)
Where:
  2OG = 2-oxoglutarate(2-)
  SUCCA = succinate(2-)
  Homologues of Flavanone-3-hydroxylase, putative (LOC_Os04g56700.1) = any of LOC110694697, LOC110724781

Members (4): LOC110694697, LOC110700687, LOC110724781, LOC110726355